Organism: Kordiimonas pumila N18, genome GCF_015240255.1 (Alphaproteobacteria); 33 of 33 orthologous groups of one pathway present.

- RplA, Ribosomal protein L1 (COG0081): ICL80_RS08545 (WP_194215672.1, 231 aa)
- RplB, Ribosomal protein L2 (COG0090): ICL80_RS08610 (WP_194215684.1, 278 aa)
- RplC, Ribosomal protein L3 (COG0087): ICL80_RS08595 (WP_194215681.1, 256 aa)
- RplD, Ribosomal protein L4 (COG0088): ICL80_RS08600 (WP_194215682.1, 206 aa)
- RplE, Ribosomal protein L5 (COG0094): ICL80_RS08655 (WP_265588846.1, 183 aa)
- RplF, Ribosomal protein L6P/L9E (COG0097): ICL80_RS08670 (WP_194215695.1, 177 aa)
- RplI, Ribosomal protein L9 (COG0359): ICL80_RS11190 (WP_194212272.1, 201 aa)
- RplJ, Ribosomal protein L10 (COG0244): ICL80_RS08550 (WP_194215673.1, 171 aa)
- RplK, Ribosomal protein L11 (COG0080): ICL80_RS08540 (WP_194215671.1, 142 aa)
- RplL, Ribosomal protein L7/L12 (COG0222): ICL80_RS08555 (WP_194215674.1, 124 aa)
- RplM, Ribosomal protein L13 (COG0102): ICL80_RS10975 (WP_194212197.1, 152 aa)
- RplN, Ribosomal protein L14 (COG0093): ICL80_RS08645 (WP_194215691.1, 122 aa)
- RplO, Ribosomal protein L15 (COG0200): ICL80_RS08690 (WP_194215698.1, 151 aa)
- RplP, Ribosomal protein L16/L10AE (COG0197): ICL80_RS08630 (WP_194215688.1, 136 aa)
- RplQ, Ribosomal protein L17 (COG0203): ICL80_RS08720 (WP_194211434.1, 139 aa)
- RplR, Ribosomal protein L18 (COG0256): ICL80_RS08675 (WP_194215809.1, 117 aa)
- RplS, Ribosomal protein L19 (COG0335): ICL80_RS15915 (WP_194213712.1, 123 aa)
- RplT, Ribosomal protein L20 (COG0292): ICL80_RS00205 (WP_194214140.1, 119 aa)
- RplU, Ribosomal protein L21 (COG0261): ICL80_RS15350 (WP_194213607.1, 152 aa)
- RplV, Ribosomal protein L22 (COG0091): ICL80_RS08620 (WP_265588849.1, 106 aa)
- RplW, Ribosomal protein L23 (COG0089): ICL80_RS08605 (WP_194215683.1, 97 aa)
- RplX, Ribosomal protein L24 (COG0198): ICL80_RS08650 (WP_194215692.1, 105 aa)
- RplY, Ribosomal protein L25 (general stress protein Ctc) (COG1825): ICL80_RS06210 (WP_194215229.1, 208 aa)
- RpmA, Ribosomal protein L27 (COG0211): ICL80_RS15355 (WP_194213608.1, 83 aa)
- RpmB, Ribosomal protein L28 (COG0227): ICL80_RS01340 (WP_194214343.1, 97 aa)
- RpmC, Ribosomal protein L29 (COG0255): ICL80_RS08635 (WP_194215689.1, 63 aa)
- RpmD, Ribosomal protein L30/L7E (COG1841): ICL80_RS08685 (WP_194215697.1, 63 aa)
- RpmE, Ribosomal protein L31 (COG0254): ICL80_RS15530 (WP_194213639.1, 75 aa)
- RpmF, Ribosomal protein L32 (COG0333): ICL80_RS13810 (WP_194213222.1, 61 aa)
- RpmG, Ribosomal protein L33 (COG0267): ICL80_RS12370 (WP_194212730.1, 55 aa)
- RpmH, Ribosomal protein L34 (COG0230): ICL80_RS17740 (WP_194214047.1, 44 aa)
- RpmI, Ribosomal protein L35 (COG0291): ICL80_RS00210 (WP_194214141.1, 65 aa)
- RpmJ, Ribosomal protein L36 (COG0257): ICL80_RS15700 (WP_194213671.1, 41 aa)

Pathway or system: Ribosome 50S subunit.
